L-histidine biosynthesis in Asparagus officinalis

Class: Amino-acid biosynthesis. Proteins placed by automatic annotation (unreviewed entries).

Sub-pathway: L-histidine from 5-phospho-alpha-D-ribose 1-diphosphate
Step 3 of 9: phosphoribosyl-AMP cyclohydrolase (EC 3.5.4.19); phosphoribosyl-ATP diphosphatase (EC 3.6.1.31). Genes: A4U43_C09F15810 (A0A5P1E810), A4U43_C01F35220 (A0A5P1FV55)
  1-(5-phospho-beta-D-ribosyl)-5'-AMP + H2O = 1-(5-phospho-beta-D-ribosyl)-5-[(5-phospho-beta-D-ribosylamino)methylideneamino]imidazole-4-carboxamide [RHEA:20049]
  1-(5-phospho-beta-D-ribosyl)-ATP + H2O = 1-(5-phospho-beta-D-ribosyl)-5'-AMP + diphosphate + H(+) [RHEA:22828]
Step 4 of 9: 1-(5-phosphoribosyl)-5-[(5-phosphoribosylamino)methylideneamino]imidazole-4-carboxamide isomerase (EC 5.3.1.16). Genes: A4U43_C04F31220 (A0A5P1F9U1)
  1-(5-phospho-beta-D-ribosyl)-5-[(5-phospho-beta-D-ribosylamino)methylideneamino]imidazole-4-carboxamide = 5-[(5-phospho-1-deoxy-D-ribulos-1-ylimino)methylamino]-1-(5-phospho-beta-D-ribosyl)imidazole-4-carboxamide [RHEA:15469]
Step 6 of 9: imidazoleglycerol-phosphate dehydratase (EC 4.2.1.19). Genes: A4U43_C02F5860 (A0A5P1FH21)
  D-erythro-1-(imidazol-4-yl)glycerol 3-phosphate = 3-(imidazol-4-yl)-2-oxopropyl phosphate + H2O [RHEA:11040]
Step 8 of 9: histidinol-phosphatase (EC 3.1.3.15). Genes: A4U43_C01F26920 (A0A5P1FTA5)
  L-histidinol phosphate + H2O = L-histidinol + phosphate [RHEA:14465]
Step 9 of 9: histidinol dehydrogenase (EC 1.1.1.23). Genes: A4U43_C07F34750 (A0A5P1EHE3), A4U43_C01F32500 (A0A5P1FXA5)
  L-histidinol + 2 NAD(+) + H2O = L-histidine + 2 NADH + 3 H(+) [RHEA:20641]
